Organism: Oryza sativa Kitaake
Source: MapMan bin assignment (PLAZA 5.0)

Genes assigned to this bin (1):
- OsKitaake03g175400

MapMan bin: Solute transport > carrier-mediated transport > CDF superfamily > CDF family > iron/zinc cation transporter (Fe/Zn-CDF)
Identifier: 24.2.9.2.1
Parent bin: Solute transport > carrier-mediated transport > CDF superfamily > CDF family
